Organism: Candidatus Protofrankia datiscae. Proteins placed by automatic annotation (unreviewed entries).

Sub-pathway: dUMP from dCTP
Step 1 of 1: dCTP deaminase (dUMP-forming) (EC 3.5.4.30). Genes: dcd (FsymDg_0628, F8B1P5)
  dCTP + 2 H2O = dUMP + NH4(+) + diphosphate [RHEA:19205]

Sub-pathway: dUMP from dCTP (dUTP route)
Step 2 of 2: dUTP diphosphatase (EC 3.6.1.23). Genes: dut (FsymDg_1808, F8B6F9)
  dUTP + H2O = dUMP + diphosphate + H(+) [RHEA:10248]

Pathway: dUMP biosynthesis (pyrimidine metabolism) in Candidatus Protofrankia datiscae.
